Organism: Chlamydomonas reinhardtii
Source: MapMan bin assignment (PLAZA 5.0)

Genes assigned to this bin (5):
- CHLRE_09g406400v5 (uncharacterized protein)
- CHLRE_10g422201v5 (uncharacterized protein)
- CHLRE_10g424775v5 (uncharacterized protein)
- CHLRE_16g682369v5 (uncharacterized protein)
- CHLRE_17g720400v5 (uncharacterized protein)

MapMan bin: Solute transport > primary active transport > P-type ATPase superfamily > P1 family > P1B-type heavy metal cation-transporting ATPase (HMA)
Identifier: 24.1.2.1.1
Parent bin: Solute transport > primary active transport > P-type ATPase superfamily > P1 family
